Glutathione metabolism in Sylvietta virens

Class: Sulfur metabolism. Proteins placed by automatic annotation (unreviewed entries).

Member: gamma-glutamyltransferase (EC 2.3.2.2); glutathione gamma-glutamate hydrolase (EC 3.4.19.13); leukotriene-C4 hydrolase (EC 3.4.19.14). Genes: Ggt5 (SYLVIR_R10472, A0A7L0KYD7)
  an N-terminal (5-L-glutamyl)-[peptide] + an alpha-amino acid = 5-L-glutamyl amino acid + an N-terminal L-alpha-aminoacyl-[peptide] [RHEA:23904]
  glutathione + H2O = L-cysteinylglycine + L-glutamate [RHEA:28807]
  an S-substituted glutathione + H2O = an S-substituted L-cysteinylglycine + L-glutamate [RHEA:59468]
  leukotriene C4 + H2O = leukotriene D4 + L-glutamate [RHEA:31563]
  S-[(2E,6E,10E)-geranylgeranyl]-L-glutathione + H2O = S-[(2E,6E,10E)-geranylgeranyl]-L-cysteinylglycine + L-glutamate [RHEA:65120]
Member: glutathione gamma-glutamate hydrolase (EC 3.4.19.13); gamma-glutamyltransferase (EC 2.3.2.2). Genes: Ggt1 (SYLVIR_R10541, A0A7L0KYB7)
  an S-substituted glutathione + H2O = an S-substituted L-cysteinylglycine + L-glutamate [RHEA:59468]
  an N-terminal (5-L-glutamyl)-[peptide] + an alpha-amino acid = 5-L-glutamyl amino acid + an N-terminal L-alpha-aminoacyl-[peptide] [RHEA:23904]
  glutathione + H2O = L-cysteinylglycine + L-glutamate [RHEA:28807]
